Pathway: Lysine degradation - Staphylococcus cohnii
KEGG pathway scoh00310
Organism: Staphylococcus cohnii (Prokaryotes > Bacteria > Bacilli > Staphylococcus)
Genes are placed on KEGG's reference pathway by orthology. The organism may not use every step.
Only part of this genome's gene assignments is listed here.
Class: Metabolism > Amino acid metabolism

Reactions:
- Glutaryl-CoA => Crotonoyl-CoA. Glutaryl-CoA + Electron-transferring flavoprotein <=> Crotonoyl-CoA + Reduced electron-transferring flavoprotein + CO2 (R02488, EC 1.3.8.6). Catalysed by glutaryl-CoA dehydrogenase: BZ166_04295.
- Acetoacetyl-CoA => Acetyl-CoA. 2 Acetyl-CoA <=> CoA + Acetoacetyl-CoA (R00238, EC 2.3.1.9). Catalysed by acetyl-CoA C-acetyltransferase: BZ166_02665, BZ166_06250.
- Enzyme N6-(dihydrolipoyl)lysine => Enzyme N6-(lipoyl)lysine. Enzyme N6-(dihydrolipoyl)lysine + NAD+ <=> Enzyme N6-(lipoyl)lysine + NADH + H+ (R07618, EC 1.8.1.4). Catalysed by dihydrolipoyl dehydrogenase: BZ166_00400.
- 4-Trimethylammoniobutanal => 4-Trimethylammoniobutanoate. 4-Trimethylammoniobutanal + NAD+ + H2O <=> 4-Trimethylammoniobutanoate + NADH + H+ (R03283, EC 1.2.1.3). Catalysed by aldehyde dehydrogenase (NAD+): BZ166_02825, BZ166_05475.
